Pathway: Monobactam biosynthesis - Yersinia frederiksenii
KEGG pathway yfr00261
Organism: Yersinia frederiksenii (Prokaryotes > Bacteria > Enterobacteria > Yersinia)
Derived from the reference map by orthology, which does not show that the pathway is active here.
Class: Metabolism > Biosynthesis of other secondary metabolites

Reactions
- L-4-Hydroxyphenylglycine + L-Arginine + L-Serine => Nocardicin G. 5 ATP + 3 L-4-Hydroxyphenylglycine + L-Arginine + L-Serine + H2O <=> 5 AMP + 5 Diphosphate + Nocardicin G + L-4-Hydroxyphenylglycyl-L-arginine (R10880). Catalysed by MbtH protein: mbtH (AW19_2625).
- L-Aspartate => 4-Phospho-L-aspartate. ATP + L-Aspartate <=> ADP + 4-Phospho-L-aspartate (R00480, EC 2.7.2.4). Catalysed by aspartate kinase: AW19_2875; bifunctional aspartokinase / homoserine dehydrogenase 1: thrA (AW19_3942); bifunctional aspartokinase / homoserine dehydrogenase 2: metL (AW19_3095).
- Sulfate => Adenylyl sulfate. ATP + Sulfate <=> Diphosphate + Adenylyl sulfate (R00529, EC 2.7.7.4). Catalysed by sulfate adenylyltransferase subunit 1: cysN (AW19_4097); sulfate adenylyltransferase subunit 2: cysD (AW19_4096).
- Pyruvate + L-Aspartate 4-semialdehyde => (2S,4S)-4-Hydroxy-2,3,4,5-tetrahydrodipicolinate. L-Aspartate 4-semialdehyde + Pyruvate <=> (2S,4S)-4-Hydroxy-2,3,4,5-tetrahydrodipicolinate + H2O (R10147, EC 4.3.3.7). Catalysed by 4-hydroxy-tetrahydrodipicolinate synthase: dapA (AW19_319).
- (2S,4S)-4-Hydroxy-2,3,4,5-tetrahydrodipicolinate => 2,3,4,5-Tetrahydrodipicolinate. 2,3,4,5-Tetrahydrodipicolinate + NAD+ + H2O <=> (2S,4S)-4-Hydroxy-2,3,4,5-tetrahydrodipicolinate + NADH + H+ (R04198, EC 1.17.1.8). Catalysed by 4-hydroxy-tetrahydrodipicolinate reductase: dapB (AW19_3962).
- (2S,4S)-4-Hydroxy-2,3,4,5-tetrahydrodipicolinate => 2,3,4,5-Tetrahydrodipicolinate. 2,3,4,5-Tetrahydrodipicolinate + NADP+ + H2O <=> (2S,4S)-4-Hydroxy-2,3,4,5-tetrahydrodipicolinate + NADPH + H+ (R04199, EC 1.17.1.8). Catalysed by 4-hydroxy-tetrahydrodipicolinate reductase: dapB.

Other genes on the map
- asd (AW19_3434): aspartate-semialdehyde dehydrogenase [K00133; EC 1.2.1.11]
